# Protein modification > phosphorylation > protein aspartate phosphatase superfamily

Organism: Arabidopsis thaliana
Source: MapMan bin assignment (PLAZA 5.0)

Protein modification > phosphorylation > protein aspartate phosphatase superfamily > FCP phosphatase families (27):
AT1G20320, AT1G29770, AT1G29780, AT1G43600, AT1G43610, AT2G02290, AT2G04930, AT2G36540, AT2G36550, AT3G17550, AT3G19595, AT3G29760, AT3G55960, AT4G06599, AT4G26190, AT5G23470, AT5G45700, AT5G54210, CPL1, CPL2, CPL3, CPL4, CPL5, SSP4, SSP4b,
SSP5, TIM50

Protein modification > phosphorylation > protein aspartate phosphatase superfamily > phosphatase (EYA) (1):
EYA

Identifier: 18.4.26
Parent bin: Protein modification > phosphorylation
Child terms with annotated genes: Protein modification > phosphorylation > protein aspartate phosphatase superfamily > FCP phosphatase families (27); Protein modification > phosphorylation > protein aspartate phosphatase superfamily > phosphatase (EYA) (1)
